One subsystem of EMBL GEMs Tessaracoccus bendigoensis DSM 12906, a genome-scale metabolic model of Tessaracoccus bendigoensis DSM 12906: 5 reactions and 9 genes.
The model file names no subsystems; reactions are grouped by the subsystem or pathway that their identifiers have in BiGG, VMH, KEGG or MetaCyc, so a group may be only a fragment of its pathway.

1. Inositol 2-dehydrogenase, EC 1.1.1.18
   Myo-Inositol + NAD+ -> H+ + NADH + 2-Inosose  (cytosol)
   Genes: WP_073186369.1 or WP_073188080.1 or WP_073188324.1

2. 3-oxoacid CoA-transferase (Succinyl-CoA: acetoacetate), EC 2.8.3.5
   Acetoacetate + Succinyl-CoA -> Acetoacetyl-CoA + Succinate  (cytosol)
   Genes: WP_073188100.1

3. Fumarate reductase / succinate dehydrogenase (irreversible) (periplasmic, membrane potential dissipating)
   Menaquinone 8 [cytosol] + Succinate [cytosol] + 2 H+ [periplasm] -> Fumarate [cytosol] + 2 H+ [cytosol] + Menaquinol 8 [cytosol]
   Genes: WP_073187556.1 and WP_073187558.1 and WP_073187601.1

4. Pyruvate synthase
   CoA + Pyruvate + Ferredoxin (oxidized form 4:2) -> Acetyl-CoA + CO2 + H+ + Ferredoxin (reduced form 4:2)  (cytosol)
   Genes: WP_073190289.1

5. Pyruvate,phosphate dikinase., EC 2.7.9.1
   ATP + Phosphate + Pyruvate -> AMP + H+ + Phosphoenolpyruvate + Diphosphate  (cytosol)
   Genes: WP_073190216.1

Genes: WP_073187556.1, WP_073187558.1, WP_073187601.1, WP_073186369.1, WP_073188080.1, WP_073188324.1, WP_073188100.1, WP_073190289.1, WP_073190216.1

Subsystem: Central Metabolism